Glycogen biosynthesis in Streptomyces angustmyceticus

Class: Glycan biosynthesis. Proteins placed by automatic annotation (unreviewed entries).

Member: maltokinase (EC 2.7.1.175). Genes: San01_31810 (A0A5J4LDW7)
  D-maltose + ATP = alpha-maltose 1-phosphate + ADP + H(+) [RHEA:31915]
Other members. Genes: glgB1 (San01_31800, A0A5J4L941)
